UDP-alpha-D-glucuronate biosynthesis in Takifugu bimaculatus

Class: Nucleotide-sugar biosynthesis. Proteins placed by automatic annotation (unreviewed entries).

Sub-pathway: UDP-alpha-D-glucuronate from UDP-alpha-D-glucose
Step 1 of 1: UDP-glucose 6-dehydrogenase (EC 1.1.1.22). Genes: fugu_008361 (A0A4Z2B5C3)
  UDP-alpha-D-glucose + 2 NAD(+) + H2O = UDP-alpha-D-glucuronate + 2 NADH + 3 H(+) [RHEA:23596]
